MapMan bin: Protein homeostasis > ubiquitin-proteasome system > ubiquitin-fold protein conjugation > SUMO conjugation (sumoylation) > SUMO activating E1 heterodimer > small component SAE1
Species: Solanum lycopersicum
Database: MapMan bin assignment (MapMan store resource 539)
Identifier: 19.2.2.2.2.1
Parent bin: Protein homeostasis > ubiquitin-proteasome system > ubiquitin-fold protein conjugation > SUMO conjugation (sumoylation) > SUMO activating E1 heterodimer

Genes assigned to this bin (1):
- LOC101249529 (SUMO-activating enzyme subunit 1B-1)
